# RNA processing > pre-mRNA splicing > spliceosome-associated non-snRNP factor activities > splicing factor (RS31/40/41)

Organism: Chenopodium quinoa
Source: MapMan bin assignment (PLAZA 5.0)

Genes assigned to this bin (5):
AUR62016033, LOC110713930, LOC110714000, LOC110729713, LOC110731714

Identifier: 16.2.6.3
Parent bin: RNA processing > pre-mRNA splicing > spliceosome-associated non-snRNP factor activities
